volatile benzenoid biosynthesis I (ester formation)

Organism: Zea mays Oh43
Source: MaizeGDB_E2P2_Oh43 E2P2 pathway table (computationally predicted pathway/genome database)

Reaction steps:
1. benzyl alcohol + acetyl-CoA => benzyl acetate + coenzyme A (EC 2.3.1.224; RXN-6762)
   no enzyme is linked to this step in the database
2. benzyl alcohol + benzoyl-CoA => benzyl benzoate + coenzyme A (EC 2.3.1.196; RXN-6724)
   enzyme: benzyl alcohol O-benzoyltransferase, encoded by Zm00039ab025920, Zm00039ab026250, Zm00039ab026310, Zm00039ab045050, Zm00039ab089080, Zm00039ab113520, Zm00039ab168910, Zm00039ab178260, Zm00039ab232250, Zm00039ab282290, Zm00039ab387370, Zm00039ab394960, Zm00039ab394980
3. S-adenosyl-L-methionine + salicylate => methylsalicylate + S-adenosyl-L-homocysteine (EC 2.1.1.274; RXN-6723)
   enzyme: salicylate carboxymethyltransferase, encoded by Zm00039ab123700, Zm00039ab123710, Zm00039ab157410, Zm00039ab203430
4. S-adenosyl-L-methionine + benzoate => methyl benzoate + S-adenosyl-L-homocysteine (EC 2.1.1.273; RXN-6722)
   enzyme: benzoate O-methyltransferase, encoded by Zm00039ab236320, Zm00039ab236330, Zm00039ab236360, Zm00039ab236390, Zm00039ab236400

Genes (22): Zm00039ab025920, Zm00039ab026250, Zm00039ab026310, Zm00039ab045050, Zm00039ab089080, Zm00039ab113520, Zm00039ab168910, Zm00039ab178260, Zm00039ab232250, Zm00039ab282290, Zm00039ab387370, Zm00039ab394960, Zm00039ab394980, Zm00039ab123700, Zm00039ab123710, Zm00039ab157410, Zm00039ab203430, Zm00039ab236320, Zm00039ab236330, Zm00039ab236360, Zm00039ab236390, Zm00039ab236400

Identifier: PWY-4203
Pathway class: Volatile Benzenoid Biosynthesis
Evidence in the reference record: author statement, experimental
References: PMID 15326281, 12732318, 9489012, 14617060, 12226525

Summary (from the reference record of this pathway):
General information: A broad variety of volatile ester compounds have been found to constitute components of complex cocktails in numerous plants emitted to serve in both reproductive and vegetative processes. More than 1.000 low-molecular-weight organic compounds have been identified to date [PMID 15326281], most of them components of floral scents. The flower volatiles function as pollinator attractants but may also be involved in defense mechanism, such as airborne signals to attract natural predators of herbivores [PMID 12732318], to directly repel herbivores or to activate defense-related genes in neighboring plants or healthy tissue in infected plants. Methylbenzoate, methylsalicylate, benzylbenzoate and benzylacetate are found and investigated in floral scents of Clarkia breweri and Arabidopsis thaliana. Together with cinnamoic esters, terpenoids, fatty acid derivatives, C5-branched compounds, and various nitrogen and sulfur containing compounds [PMID 15326281] benzenoid esters form the core of physiologically active volatiles in plants. Certain volatiles such as methylsalicylate and methyl jasmonate (jasmonic acid biosynthesis) are also thought to be involved in cell-to-cell signaling. Special information: The acetyl CoA:acetyl alcohol acetyltransferase (BEAT) catalyzes the formation of benzylacetate in Clarkia breweri which represents 20 to 40% of the total scent output of this plant. Two other major volatiles benzylbenzoate and methylsalicylate account for 5% each of the scent [PMID 9489012]. In Arabidopsis thaliana the emission of methylsalicylate and methylbenzoate has been observed as a response to biotic and abiotic stress. The enzyme(s) catalyzing those reactions SAMT (salicylic acid methyltransferase) and BAMT (benzoic acid methyltransferase) - together with the THeobromine synthase termed as SABATH family - represent a structural related group with no significant sequence similarity to other methyltransferases. The Arabidopsis thaliana gene AtBSMT1 and its ortholog in Arabidopsis lyrata (AlBSMT1) can use both substrates (salicylic acid, benzoic acid) but express different substrate affinities [PMID 14617060]. Benzoyl-coenzyme A (CoA):benzyl alcohol benzoyl transferase (BEBT) identified from Clarkia breweri catalyzes the formation of benzylbenzoate (a major volatile) with a broader substrate specificity towards other alcohols and acetyl CoAs. Interestingly, the most similar protein to BEBT found in Arabidopsis does not accept benzoyl CoA but catalyzes the formation of cis-3-hexen-1-yl acetate, another green-leaf volatile using acetyl CoA as substrate [PMID 12226525].
